EMBL GEMs Rhodoferax fermentans JCM 7819: Folate Metabolism
Organism: Rhodoferax fermentans JCM 7819
10 reactions and 7 genes.
The model file names no subsystems; reactions are grouped by the subsystem or pathway that their identifiers have in BiGG, VMH, KEGG or MetaCyc, so a group may be only a fragment of its pathway.

1. Folate reductase, EC 1.5.1.3
   Nicotinamide adenine dinucleotide phosphate - reduced + Folate -> 7,8-Dihydrofolate + Nicotinamide adenine dinucleotide phosphate  (cytosol)
   Genes: WP_078366238.1

2. Glycolaldehyde dehydrogenase, EC 1.2.1.21
   Glycolaldehyde + H2O + Nicotinamide adenine dinucleotide -> Glycolate + 2 H+ + Nicotinamide adenine dinucleotide - reduced  (cytosol)

3. 2-amino-4-hydroxy-6-hydroxymethyldihydropteridine diphosphokinase
   ATP + 2 Amino 4 hydroxy 6 hydroxymethyl 7 8 dihydropteridine -> AMP + H+ + 2 Amino 4 hydroxy 6 hydroxymethyl 7 8 dihydropteridine diphosphate  (cytosol)
   Genes: WP_078363226.1

4. Dihydropteroate synthase, EC 2.5.1.15
   4-Aminobenzoate + 2 Amino 4 hydroxy 6 hydroxymethyl 7 8 dihydropteridine diphosphate -> Dihydropteroate + Diphosphate  (cytosol)
   Genes: WP_078363234.1

5. Methylenetetrahydrofolate dehydrogenase (NADP), EC 1.5.1.5
   5,10-Methylenetetrahydrofolate + Nicotinamide adenine dinucleotide phosphate <-> 5,10-Methenyltetrahydrofolate + Nicotinamide adenine dinucleotide phosphate - reduced  (cytosol)
   Genes: WP_078365704.1

6. Methenyltetrahydrofolate cyclohydrolase, EC 3.5.4.9
   H2O + 5,10-Methenyltetrahydrofolate <-> 10-Formyltetrahydrofolate + H+  (cytosol)
   Genes: WP_078365704.1

7. Formyltetrahydrofolate deformylase, EC 3.5.1.10
   10-Formyltetrahydrofolate + H2O -> Formate + H+ + 5,6,7,8-Tetrahydrofolate  (cytosol)
   Genes: WP_078364556.1

8. Tetrahydrofolate aminomethyltransferase, EC 2.1.2.10
   H2O + 5,10-Methenyltetrahydrofolate -> 5-Formyltetrahydrofolate + H+  (cytosol)
   Genes: WP_078366193.1

9. Aminomethyltransferase, EC 2.1.2.10
   5-Formyltetrahydrofolate + H+ -> H2O + 5,10-Methenyltetrahydrofolate  (cytosol)

10. 5 10 methylenetetrahydrofolatereductase  NADPH, EC 1.5.1.20
   2 H+ + 5,10-Methylenetetrahydrofolate + Nicotinamide adenine dinucleotide phosphate - reduced -> 5-Methyltetrahydrofolate + Nicotinamide adenine dinucleotide phosphate  (cytosol)
   Genes: WP_078364271.1

Genes: WP_078363234.1, WP_078366238.1, WP_078364556.1, WP_078363226.1, WP_078365704.1, WP_078364271.1, WP_078366193.1